# not assigned > no ontology > late embryogenesis abundant domain-containing protein

Organism: Physcomitrium patens
Source: MapMan bin assignment (MapMan 3, cosmoss V1.6)

Genes assigned to this bin (5):
Pp1s234_91V6.2, Pp1s75_99V6.2, Pp1s75_99V6.3, Pp1s420_28V6.1, Pp1s75_99V6.1

Identifier: 35.1.22
Parent bin: not assigned > no ontology
